Organism: Callithrix jacchus

Receptors in cell-cell communication lists:
- ALK: listed by ConnectomeDB2025; inferred from the human pair; PMID 12122009
- ITGA4: listed by ConnectomeDB2025; inferred from the human pair; PMID 15466886
- ITGA6: listed by ConnectomeDB2025; inferred from the human pair; PMID 15466886
- ITGB1: listed by ConnectomeDB2025; inferred from the human pair; PMID 15466886
- LRP1: listed by ConnectomeDB2025; inferred from the human pair; PMID 10772929
- NOTCH2: listed by ConnectomeDB2025; inferred from the human pair; PMID 18469519
- PTPRZ1: listed by ConnectomeDB2025; inferred from the human pair; PMID 10212223
- RNF167: listed by ConnectomeDB2025; inferred from the human pair; PMID 36178190
- SDC1: listed by ConnectomeDB2025; inferred from the human pair; PMID 15226297, 9089390
- SDC3: listed by ConnectomeDB2025; inferred from the human pair; PMID 9089390
- SDC4: listed by ConnectomeDB2025; inferred from the human pair; PMID 15226297, 8621465
- TSPAN1: listed by ConnectomeDB2025; inferred from the human pair; PMID 18851943

Ligand: MDK